Protein homeostasis > proteolysis > cysteine-type peptidase activities > C2-class calcium-activated protease (Phytocalpain)
Solanum lycopersicum, MapMan bin assignment (MapMan store resource 539)

Identifier: 19.4.1.2
Parent bin: Protein homeostasis > proteolysis > cysteine-type peptidase activities

Genes assigned to this bin (1):
- LOC101266917 (calpain-type cysteine protease DEK1)
